Organism: Oryza meyeriana var. granulata. Proteins placed by automatic annotation (unreviewed entries).

Sub-pathway: sn-glycerol 3-phosphate from glycerol
Step 1 of 1: glycerol kinase (EC 2.7.1.30). Genes: E2562_004235 (A0A6G1BSN4)
  glycerol + ATP = sn-glycerol 3-phosphate + ADP + H(+) [RHEA:21644]

Pathway: glycerol degradation via glycerol kinase pathway (polyol metabolism) in Oryza meyeriana var. granulata.
